Riboflavin metabolism in Spirosoma aerolatum KACC 17939
Subsystem of EMBL GEMs Spirosoma aerolatum KACC 17939, a genome-scale metabolic model of Spirosoma aerolatum KACC 17939. It holds 3 reactions and 4 genes.
The model file names no subsystems; reactions are grouped by the subsystem or pathway that their identifiers have in BiGG, VMH, KEGG or MetaCyc, so a group may be only a fragment of its pathway.

1. ACP1 FMN (ACP1_FMN), EC 3.1.3.2
   FMN + H2O => Phosphate + Riboflavin  (cytosol)
   Genes: WP_080057533.1

2. GTP cyclohydrolase II (GTPCII)
   GTP + 3 H2O => Formate + 2 H+ + Diphosphate + 2 5 Diamino 6 hydroxy 4 5 phosphoribosylamino pyrimidine  (cytosol)
   Genes: WP_080055134.1 or WP_080057740.1

3. Diaminohydroxyphosphoribosylaminopyrimidine deaminase (DHPPDA)
   H+ + H2O + 2 5 Diamino 6 hydroxy 4 5 phosphoribosylamino pyrimidine => 5-Amino-6-(5'-phosphoribosylamino)uracil + Ammonium  (cytosol)
   Genes: WP_080059977.1